Target: Pds5a
Organism: Rattus norvegicus (translated from human by orthology)
Evidence: text mining, prediction, high-throughput screens or automatic expansion of pathway diagrams; not curated as such by hand
Identifier: A4L9P7
Protein name: Sister chromatid cohesion protein PDS5 homolog A

Text-mined or predicted regulation:
Transcription factors without a cited paper, each regulates transcription of Pds5a: A0A8I5ZMQ8 [ARACNe-GTEx, ENCODE-proximal, PAZAR, DoRothEA confidence D]; A0A8I5ZPH2, Foxp1, Kmt2a [ReMap, DoRothEA confidence D]; A6JMJ5 [ARACNe-GTEx, ReMap, DoRothEA confidence C]; E2f4, Egr1, Ets1, Fos, Gata2, Gata3, Mitf, Spi1, Tfap2c, Zfp263 [PAZAR, DoRothEA confidence D]; Rad21 [ENCODE-proximal]